# Citrate cycle (TCA cycle) - Trichlorobacter lovleyi
KEGG pathway glo00020
Organism: Trichlorobacter lovleyi (Prokaryotes > Bacteria > Thermodesulfobacteriota > Trichlorobacter)
Projected from a reference pathway through KEGG orthologs, so not all of it need apply to this organism.
Class: Metabolism > Carbohydrate metabolism

The citrate cycle (TCA cycle, Krebs cycle) is an important aerobic pathway for the final steps of the oxidation of carbohydrates and fatty acids. The cycle starts with acetyl-CoA, the activated form of acetate, derived from glycolysis and pyruvate oxidation for carbohydrates and from beta oxidation of fatty acids. The two-carbon acetyl group in acetyl-CoA is transferred to the four-carbon compound of oxaloacetate to form the six-carbon compound of citrate. In a series of reactions two carbons in citrate are oxidized to CO2 and the reaction pathway supplies NADH for use in the oxidative phosphorylation and other metabolic processes. The pathway also supplies important precursor metabolites including 2-oxoglutarate. At the end of the cycle the remaining four-carbon part is transformed back to oxaloacetate. According to the genome sequence data, many organisms seem to lack genes for the full cycle, but contain genes for specific segments.

## Citrate cycle (TCA cycle, Krebs cycle) (module M00009, complete in this genome)
1) Acetyl-CoA + Oxaloacetate <=> Citrate. Citrate + CoA <=> Acetyl-CoA + H2O + Oxaloacetate (R00351, EC 2.3.3.1). Catalysed by citrate synthase: Glov_1379.
2) Citrate <=> Isocitrate. Citrate <=> cis-Aconitate + H2O (R01325, EC 4.2.1.3). Catalysed by aconitate hydratase: Glov_1612; aconitate hydratase 2 / 2-methylisocitrate dehydratase: Glov_1887. Then: Isocitrate <=> cis-Aconitate + H2O (R01900, EC 4.2.1.3). Catalysed by aconitate hydratase: Glov_1612; aconitate hydratase 2 / 2-methylisocitrate dehydratase: Glov_1887. Alternatively: Citrate <=> Isocitrate (R01324, EC 4.2.1.3). Catalysed by aconitate hydratase: Glov_1612; aconitate hydratase 2 / 2-methylisocitrate dehydratase: Glov_1887.
3) Isocitrate => 2-Oxoglutarate. Isocitrate + NADP+ <=> Oxalosuccinate + NADPH + H+ (R01899, EC 1.1.1.42). Catalysed by isocitrate dehydrogenase: Glov_1624. Then: Oxalosuccinate <=> 2-Oxoglutarate + CO2 (R00268, EC 1.1.1.42). Catalysed by isocitrate dehydrogenase: Glov_1624. Alternatively: Isocitrate + NADP+ <=> 2-Oxoglutarate + CO2 + NADPH + H+ (R00267, EC 1.1.1.42). Catalysed by isocitrate dehydrogenase: Glov_1624.
4) 2-Oxoglutarate + Enzyme N6-(lipoyl)lysine => [Dihydrolipoyllysine-residue succinyltransferase] S-succinyldihydrolipoyllysine. 2-Oxoglutarate + Thiamin diphosphate <=> 3-Carboxy-1-hydroxypropyl-ThPP + CO2 (R00621, EC 1.2.4.2). Catalysed by 2-oxoglutarate dehydrogenase E1 component: Glov_1635. Then: 3-Carboxy-1-hydroxypropyl-ThPP + Enzyme N6-(lipoyl)lysine <=> [Dihydrolipoyllysine-residue succinyltransferase] S-succinyldihydrolipoyllysine + Thiamin diphosphate (R03316, EC 1.2.4.2). Catalysed by 2-oxoglutarate dehydrogenase E1 component: Glov_1635. Alternatively: 2-Oxoglutarate + Enzyme N6-(lipoyl)lysine <=> [Dihydrolipoyllysine-residue succinyltransferase] S-succinyldihydrolipoyllysine + CO2 (R01700, EC 1.2.4.2). Catalysed by 2-oxoglutarate dehydrogenase E1 component: Glov_1635.
5) [Dihydrolipoyllysine-residue succinyltransferase] S-succinyldihydrolipoyllysine <=> Succinyl-CoA + Enzyme N6-(dihydrolipoyl)lysine. Succinyl-CoA + Enzyme N6-(dihydrolipoyl)lysine <=> CoA + [Dihydrolipoyllysine-residue succinyltransferase] S-succinyldihydrolipoyllysine (R02570, EC 2.3.1.61). Catalysed by 2-oxoglutarate dehydrogenase E2 component (dihydrolipoamide succinyltransferase): Glov_1610.
6) Enzyme N6-(dihydrolipoyl)lysine <=> Enzyme N6-(lipoyl)lysine. Enzyme N6-(dihydrolipoyl)lysine + NAD+ <=> Enzyme N6-(lipoyl)lysine + NADH + H+ (R07618, EC 1.8.1.4). Catalysed by dihydrolipoyl dehydrogenase: Glov_1611.
* Alternative to steps 4-5: 2-Oxoglutarate <=> Succinyl-CoA. 2 Reduced ferredoxin + Succinyl-CoA + CO2 + 2 H+ <=> 2 Oxidized ferredoxin + 2-Oxoglutarate + CoA (R01197, EC 1.2.7.11, 1.2.7.3). Catalysed by 2-oxoglutarate/2-oxoacid ferredoxin oxidoreductase subunit alpha: Glov_1076, Glov_1627, Glov_2309, Glov_3720; 2-oxoglutarate/2-oxoacid ferredoxin oxidoreductase subunit beta: Glov_1075, Glov_1628, Glov_2308, Glov_3719; 2-oxoglutarate ferredoxin oxidoreductase subunit delta: Glov_1626, Glov_2310; 2-oxoglutarate ferredoxin oxidoreductase subunit gamma: Glov_1629, Glov_2307.
7) Succinyl-CoA <=> Succinate. ATP + Succinate + CoA <=> ADP + Orthophosphate + Succinyl-CoA (R00405, EC 6.2.1.5). Catalysed by succinyl-CoA synthetase alpha subunit: Glov_2718; succinyl-CoA synthetase beta subunit: Glov_2717.
8) Succinate <=> Fumarate. Quinone + Succinate <=> Hydroquinone + Fumarate (R02164, EC 1.3.5.1). Catalysed by succinate dehydrogenase flavoprotein subunit: Glov_2213; succinate dehydrogenase iron-sulfur subunit: Glov_2212; succinate dehydrogenase cytochrome b subunit: Glov_2214.
9) Fumarate <=> (S)-Malate. (S)-Malate <=> Fumarate + H2O (R01082, EC 4.2.1.2). Catalysed by fumarate hydratase, class I: Glov_2615; fumarate hydratase, class II: Glov_1071.
10) (S)-Malate <=> Oxaloacetate. (S)-Malate + NAD+ <=> Oxaloacetate + NADH + H+ (R00342, EC 1.1.1.37). Catalysed by malate dehydrogenase: Glov_1625.

## Further reactions
* Pyruvate <=> Acetyl-CoA. 2 Reduced ferredoxin + Acetyl-CoA + CO2 + 2 H+ <=> 2 Oxidized ferredoxin + Pyruvate + CoA (R01196, EC 1.2.7.1, 1.2.7.11). Catalysed by 2-oxoglutarate/2-oxoacid ferredoxin oxidoreductase subunit alpha: Glov_1076, Glov_1627, Glov_2309, Glov_3720; 2-oxoglutarate/2-oxoacid ferredoxin oxidoreductase subunit beta: Glov_1075, Glov_1628, Glov_2308, Glov_3719; pyruvate-ferredoxin/flavodoxin oxidoreductase: Glov_0368.
* Oxaloacetate => Phosphoenolpyruvate. GTP + Oxaloacetate <=> GDP + Phosphoenolpyruvate + CO2 (R00431, EC 4.1.1.32). Catalysed by phosphoenolpyruvate carboxykinase (GTP): Glov_3462.
* Oxaloacetate => Phosphoenolpyruvate. ITP + Oxaloacetate <=> IDP + Phosphoenolpyruvate + CO2 (R00726, EC 4.1.1.32). Catalysed by phosphoenolpyruvate carboxykinase (GTP): Glov_3462.
* Fumarate <=> Succinate. Succinate + 2 Ferricytochrome c <=> Fumarate + 2 Ferrocytochrome c (R13137, EC 1.3.2.4). Catalysed by fumarate reductase (cytochrome): Glov_3541, Glov_3625.
* Pyruvate => Oxaloacetate. ATP + Pyruvate + HCO3- <=> ADP + Orthophosphate + Oxaloacetate (R00344, EC 6.4.1.1). Catalysed by pyruvate carboxylase: Glov_2549.

## Compounds on the reference map, across all species
Pyruvate; Acetyl-CoA; 2-Oxoglutarate; Oxaloacetate; Succinate; Thiamin diphosphate; Phosphoenolpyruvate; Succinyl-CoA; Fumarate; (S)-Malate; Citrate; Isocitrate; cis-Aconitate; 2-(alpha-Hydroxyethyl)thiamine diphosphate; Oxalosuccinate; 3-Carboxy-1-hydroxypropyl-ThPP; Enzyme N6-(lipoyl)lysine; Enzyme N6-(dihydrolipoyl)lysine; [Dihydrolipoyllysine-residue succinyltransferase] S-succinyldihydrolipoyllysine; [Dihydrolipoyllysine-residue acetyltransferase] S-acetyldihydrolipoyllysine

## Modules complete in this genome
* Citrate cycle, first carbon oxidation, oxaloacetate => 2-oxoglutarate (M00010)
* Citrate cycle, second carbon oxidation, 2-oxoglutarate => oxaloacetate (M00011)
* Gluconeogenesis, oxaloacetate => fructose-6P (M00003)
* Citrate cycle (TCA cycle, Krebs cycle) (M00009)
* Pyruvate oxidation, pyruvate => acetyl-CoA (M00307)

## Related pathways
* Glycolysis / Gluconeogenesis; Ascorbate and aldarate metabolism; Fatty acid biosynthesis; Fatty acid degradation; Oxidative phosphorylation; Arginine biosynthesis; Alanine, aspartate and glutamate metabolism; Valine, leucine and isoleucine degradation; Tyrosine metabolism; D-Amino acid metabolism; Glyoxylate and dicarboxylate metabolism
